NAD(+) biosynthesis in Yoonia tamlensis

Class: Cofactor biosynthesis. Proteins placed by automatic annotation (unreviewed entries).

Sub-pathway: nicotinate D-ribonucleotide from nicotinate
Step 1 of 1: nicotinate phosphoribosyltransferase (EC 6.3.4.21). Genes: pncB (SAMN04488005_2443, A0A1I6HB58)
  5-phospho-alpha-D-ribose 1-diphosphate + nicotinate + ATP + H2O = nicotinate beta-D-ribonucleotide + ADP + phosphate + diphosphate [RHEA:36163]

Sub-pathway: deamido-NAD(+) from nicotinate D-ribonucleotide
Step 1 of 1: nicotinate-nucleotide adenylyltransferase (EC 2.7.7.18). Genes: nadD (SAMN04488005_2241, A0A1I6GVZ7)
  nicotinate beta-D-ribonucleotide + ATP + H(+) = deamido-NAD(+) + diphosphate [RHEA:22860]

Sub-pathway: NAD(+) from deamido-NAD(+) (L-Gln route)
Step 1 of 1: NAD(+) synthase (glutamine-hydrolyzing) (EC 6.3.5.1). Genes: nadE (SAMN04488005_2332, A0A1I6GY25)
  deamido-NAD(+) + L-glutamine + ATP + H2O = L-glutamate + AMP + diphosphate + NAD(+) + H(+) [RHEA:24384]

Sub-pathway: quinolinate from L-kynurenine
Step 2 of 3: kynureninase (EC 3.7.1.3). Genes: kynU (SAMN04488005_1794, A0A1I6GK59)
  L-kynurenine + H2O = anthranilate + L-alanine + H(+) [RHEA:16813]
  3-hydroxy-L-kynurenine + H2O = 3-hydroxyanthranilate + L-alanine + H(+) [RHEA:25143]
